Organism: Homo sapiens

Predicted complexes listed under this subunit:
GRIN3B, [this subunit] [hu.MAP3]
GRIN3B, [this subunit], C19orf44 [hu.MAP3]

Subunit: GRIN3A